VPS50: predicted functional interactions
Reactome functional interaction network. Organism: Homo sapiens.

- VPS50 has a predicted functional interaction (classifier score) with VPS51 (0.91), VPS52 (0.93), VPS53 (0.93).